A KEGG organism pathway
Organism: Pleurodeles waltl (Iberian ribbed newt) (Eukaryotes > Animals > Amphibians > Caudata)
The steps and any description are KEGG's general ones. This genome's genes are matched to them by orthology.

## Reaction sequence 1
(1) alpha-D-Glucose => alpha-D-Glucose 6-phosphate. ATP + alpha-D-Glucose <=> ADP + alpha-D-Glucose 6-phosphate (R01786, EC 2.7.1.1). Catalysed by hexokinase: HK2 (138265913), HK1 (138300765), HK3 (138304458). Alternatively: alpha-D-Glucose + ADP <=> alpha-D-Glucose 6-phosphate + AMP (R09085, EC 2.7.1.147). Catalysed by ADP-dependent glucokinase: ADPGK (138283964), 138296305.
(2) alpha-D-Glucose 6-phosphate <=> D-Fructose 6-phosphate (R13199, EC 5.3.1.9). Catalysed by glucose-6-phosphate isomerase: GPI (138267756).
(3) D-Fructose 6-phosphate => D-Fructose 1,6-bisphosphate. ATP + D-Fructose 6-phosphate <=> ADP + D-Fructose 1,6-bisphosphate (R00756, EC 2.7.1.11). Catalysed by 6-phosphofructokinase 1: PFKP (138261808), PFKL (138285615), 138292322.
(4) D-Fructose 1,6-bisphosphate <=> Glycerone phosphate + D-Glyceraldehyde 3-phosphate (R01068, EC 4.1.2.13). Catalysed by fructose-bisphosphate aldolase, class I: ALDOC (138285794), ALDOB (138293620), ALDOA (138304207).
(5) Glycerone phosphate <=> D-Glyceraldehyde 3-phosphate. D-Glyceraldehyde 3-phosphate <=> Glycerone phosphate (R01015, EC 5.3.1.1). Catalysed by triosephosphate isomerase (TIM): TPI1 (138303715).
(6) D-Glyceraldehyde 3-phosphate <=> 3-Phospho-D-glyceroyl phosphate. D-Glyceraldehyde 3-phosphate + Orthophosphate + NAD+ <=> 3-Phospho-D-glyceroyl phosphate + NADH + H+ (R01061, EC 1.2.1.12). Catalysed by glyceraldehyde 3-phosphate dehydrogenase (phosphorylating): 138303554, GAPDH (138303732).
(7) 3-Phospho-D-glyceroyl phosphate <=> 3-Phospho-D-glycerate. ATP + 3-Phospho-D-glycerate <=> ADP + 3-Phospho-D-glyceroyl phosphate (R01512, EC 2.7.2.3). Catalysed by phosphoglycerate kinase: PGK1 (138261772).
(8) 3-Phospho-D-glycerate <=> 2-Phospho-D-glycerate. 2-Phospho-D-glycerate <=> 3-Phospho-D-glycerate (R01518, EC 5.4.2.11). Catalysed by 2,3-bisphosphoglycerate-dependent phosphoglycerate mutase: PGAM2 (138266008), PGAM1 (138300347); bisphosphoglycerate/phosphoglycerate mutase: BPGM (138287733).
(9) 2-Phospho-D-glycerate <=> Phosphoenolpyruvate. 2-Phospho-D-glycerate <=> Phosphoenolpyruvate + H2O (R00658, EC 4.2.1.11). Catalysed by enolase 1/2/3: 138266923, ENO1 (138301076), ENO2 (138303718); enolase 4: ENO4 (138300220).
(10) Phosphoenolpyruvate => Pyruvate. ATP + Pyruvate <=> ADP + Phosphoenolpyruvate (R00200, EC 2.7.1.40). Catalysed by pyruvate kinase: PKM (138283971); pyruvate kinase isozymes R/L: PKLR (138268615).

## Reaction sequence 2
(1) Pyruvate + Thiamin diphosphate => 2-(alpha-Hydroxyethyl)thiamine diphosphate. Pyruvate + Thiamin diphosphate <=> 2-(alpha-Hydroxyethyl)thiamine diphosphate + CO2 (R00014, EC 1.2.4.1). Catalysed by pyruvate dehydrogenase E1 component subunit alpha: 138250295; pyruvate dehydrogenase E1 component subunit beta: PDHB (138259082).
(2) 2-(alpha-Hydroxyethyl)thiamine diphosphate + Enzyme N6-(lipoyl)lysine <=> [Dihydrolipoyllysine-residue acetyltransferase] S-acetyldihydrolipoyllysine + Thiamin diphosphate (R03270, EC 1.2.4.1). Catalysed by pyruvate dehydrogenase E1 component subunit alpha: 138250295; pyruvate dehydrogenase E1 component subunit beta: PDHB.
(3) [Dihydrolipoyllysine-residue acetyltransferase] S-acetyldihydrolipoyllysine <=> Acetyl-CoA + Enzyme N6-(dihydrolipoyl)lysine. Acetyl-CoA + Enzyme N6-(dihydrolipoyl)lysine <=> CoA + [Dihydrolipoyllysine-residue acetyltransferase] S-acetyldihydrolipoyllysine (R02569, EC 2.3.1.12). Catalysed by pyruvate dehydrogenase E2 component (dihydrolipoyllysine-residue acetyltransferase): DLAT (138285272).
Alternative to steps 1-3: Pyruvate => Acetyl-CoA. Pyruvate + CoA + NAD+ <=> Acetyl-CoA + CO2 + NADH + H+ (R00209, EC 1.2.1.104). Catalysed by pyruvate dehydrogenase E1 component subunit alpha: 138250295; pyruvate dehydrogenase E1 component subunit beta: PDHB; dihydrolipoyl dehydrogenase: DLD (138288313); pyruvate dehydrogenase E2 component (dihydrolipoyllysine-residue acetyltransferase): DLAT.
(4) Enzyme N6-(dihydrolipoyl)lysine <=> Enzyme N6-(lipoyl)lysine. Enzyme N6-(dihydrolipoyl)lysine + NAD+ <=> Enzyme N6-(lipoyl)lysine + NADH + H+ (R07618, EC 1.8.1.4). Catalysed by dihydrolipoyl dehydrogenase: DLD.

## Further reactions
D-Fructose 1,6-bisphosphate => D-Fructose 6-phosphate. D-Fructose 1,6-bisphosphate + H2O <=> D-Fructose 6-phosphate + Orthophosphate (R00762, EC 3.1.3.11). Catalysed by fructose-1,6-bisphosphatase I: 138287564.
alpha-D-Glucose <=> beta-D-Glucose (R01602, EC 5.1.3.3). Catalysed by aldose 1-epimerase: GALM (138296195).
beta-D-Glucose => beta-D-Glucose 6-phosphate. ATP + beta-D-Glucose <=> ADP + beta-D-Glucose 6-phosphate (R01600, EC 2.7.1.1). Catalysed by hexokinase: HK2, HK1, HK3.
beta-D-Glucose <=> beta-D-Glucose 6-phosphate. beta-D-Glucose + ADP <=> beta-D-Glucose 6-phosphate + AMP (R09086, EC 2.7.1.147). Catalysed by ADP-dependent glucokinase: ADPGK, 138296305.
alpha-D-Glucose 6-phosphate => alpha-D-Glucose. alpha-D-Glucose 6-phosphate + H2O <=> alpha-D-Glucose + Orthophosphate (R01788, EC 3.1.3.9). Catalysed by glucose-6-phosphatase: 138292255, 138299472, 138299475, 138299477.
alpha-D-Glucose 6-phosphate <=> beta-D-Glucose 6-phosphate (R02739, EC 5.3.1.9). Catalysed by glucose-6-phosphate isomerase: GPI.
alpha-D-Glucose 6-phosphate <=> beta-D-Fructose 6-phosphate (R02740, EC 5.3.1.9). Catalysed by glucose-6-phosphate isomerase: GPI.
3-Phospho-D-glyceroyl phosphate <=> 2,3-Bisphospho-D-glycerate (R01662, EC 5.4.2.4). Catalysed by bisphosphoglycerate/phosphoglycerate mutase: BPGM.
2,3-Bisphospho-D-glycerate <=> 3-Phospho-D-glycerate. 2,3-Bisphospho-D-glycerate + Protein histidine <=> 3-Phospho-D-glycerate + Protein N(tau)-phospho-L-histidine (R01516, EC 5.4.2.11). Catalysed by bisphosphoglycerate/phosphoglycerate mutase: BPGM.
2,3-Bisphospho-D-glycerate => 2-Phospho-D-glycerate. 2,3-Bisphospho-D-glycerate + H2O <=> 2-Phospho-D-glycerate + Orthophosphate (R09532, EC 3.1.3.80). Catalysed by multiple inositol-polyphosphate phosphatase / 2,3-bisphosphoglycerate 3-phosphatase: MINPP1 (138300477).
Acetate => Acetyl-CoA. ATP + Acetate + CoA <=> AMP + Diphosphate + Acetyl-CoA (R00235, EC 6.2.1.1). Catalysed by acetyl-CoA synthetase: 138260219, ACSS2 (138267593), ACSS1 (138296154).
Acetaldehyde <=> Acetate. Acetaldehyde + NAD+ + H2O <=> Acetate + NADH + H+ (R00710, EC 1.2.1.3). Catalysed by aldehyde dehydrogenase (NAD+): ALDH16A1 (138246321), ALDH2 (138266254), ALDH3A2 (138285873), ALDH1B1 (138296960); aldehyde dehydrogenase family 9 member A1: ALDH9A1 (138292755); aldehyde dehydrogenase family 7 member A1: ALDH7A1 (138286716).
(S)-Lactate <=> Pyruvate. (S)-Lactate + NAD+ <=> Pyruvate + NADH + H+ (R00703, EC 1.1.1.27). Catalysed by L-lactate dehydrogenase: 138284680, LDHB (138287706).
Ethanol <=> Acetaldehyde. Ethanol + NADP+ <=> Acetaldehyde + NADPH + H+ (R00746, EC 1.1.1.2). Catalysed by alcohol dehydrogenase (NADP+): 138265190, AKR1A1 (138293579).
Ethanol <=> Acetaldehyde. Ethanol + NAD+ <=> Acetaldehyde + NADH + H+ (R00754, EC 1.1.1.1). Catalysed by S-(hydroxymethyl)glutathione dehydrogenase / alcohol dehydrogenase: 138299780; alcohol dehydrogenase 4: 138299788.
D-Glucose 1-phosphate <=> alpha-D-Glucose 6-phosphate (R00959, EC 5.4.2.2). Catalysed by phosphoglucomutase: PGM1 (138293347); phosphoglucomutase / phosphopentomutase: PGM2 (138247749).

Name of this pathway: Glycolysis / Gluconeogenesis - Pleurodeles waltl (Iberian ribbed newt)
KEGG pathway pwl00010
Class: Metabolism > Carbohydrate metabolism

## Modules complete in this genome
Glycolysis, core module involving three-carbon compounds (M00002)
Gluconeogenesis, oxaloacetate => fructose-6P (M00003)
Glycolysis (Embden-Meyerhof pathway), glucose => pyruvate (M00001)
Pyruvate oxidation, pyruvate => acetyl-CoA (M00307)
